# THY1 signalling
Organism: Danio rerio
Source: CellChatDB

Ligand -> receptor pairs (+ joins subunits):
1. thy1 -> itgam+itgb2 (cell-cell contact; PMID 15850796)
2. si:dkeyp-69c1.7 -> itgam+itgb2 (cell-cell contact; PMID 15850796)
3. thy1 -> itgax+itgb2 (cell-cell contact; PMID 15850796)
4. si:dkeyp-69c1.7 -> itgax+itgb2 (cell-cell contact; PMID 15850796)
5. thy1 -> itgav+itgb3b (cell-cell contact; PMID 29212879, 18346467)
6. si:dkeyp-69c1.7 -> itgav+itgb3b (cell-cell contact; PMID 29212879, 18346467)
7. thy1 -> itgav+itgb3a (cell-cell contact; PMID 29212879, 18346467)
8. si:dkeyp-69c1.7 -> itgav+itgb3a (cell-cell contact; PMID 29212879, 18346467)

Ligand-side genes: si:dkeyp-69c1.7; thy1
Receptor genes: itgam; itgav; itgax; itgb2; itgb3a; itgb3b